Pathway: DNA replication - Flaviflexus ciconiae
KEGG pathway flh03030
Organism: Flaviflexus ciconiae (Prokaryotes > Bacteria > Actinomycetota > Flaviflexus)
Genes are placed on KEGG's reference pathway by orthology. The organism may not use every step.
Class: Genetic Information Processing > Replication and repair

[Genes]
* EJ997_02465: hypothetical protein [K02342; EC 2.7.7.7]
* EJ997_02400: DEDD exnuclease domain-containing protein [K02342; EC 2.7.7.7]
* EJ997_11305: hypothetical protein [K02342; EC 2.7.7.7]
* EJ997_01135: DNA polymerase III subunit epsilon [K02342; EC 2.7.7.7]
* EJ997_01685: DNA polymerase III subunit alpha [K02337; EC 2.7.7.7]
* EJ997_10920: DNA polymerase III subunit gamma and tau [K02343; EC 2.7.7.7]
* EJ997_10690: DNA polymerase III subunit delta' [K02341; EC 2.7.7.7]
* EJ997_04590: DNA polymerase III subunit delta [K02340; EC 2.7.7.7]
* EJ997_09520: DNA polymerase III subunit beta [K02338; EC 2.7.7.7]
* EJ997_01760: DNA primase [K02316; EC 2.7.7.101]
* EJ997_09405: single-stranded DNA-binding protein [K03111]
* EJ997_10185: single-stranded DNA-binding protein [K03111]
* EJ997_06370: single-stranded DNA-binding protein [K03111]
* EJ997_09390: ribonuclease HI [K03469; EC 3.1.26.4]
* EJ997_06010: ribonuclease HII [K03470; EC 3.1.26.4]
* ligA (EJ997_06610): NAD-dependent DNA ligase LigA [K01972; EC 6.5.1.2]
